EMBL GEMs Actinoplanes utahensis NRRL 12052: Tyrosine metabolism
Organism: Actinoplanes utahensis NRRL 12052
5 reactions and 5 genes.
The model file names no subsystems; reactions are grouped by the subsystem or pathway that their identifiers have in BiGG, VMH, KEGG or MetaCyc, so a group may be only a fragment of its pathway.

1. 4 Hydroxyphenylpyruvateoxygen oxidoreductase (34HPPOR), EC 1.13.11.27
   3-(4-Hydroxyphenyl)pyruvate + O2 -> CO2 + Homogentisate  (cytosol)
   Genes: WP_043530139.1

2. Homogentisateoxygen 1 2 oxidoreductase  decyclizing (HGNTOR), EC 1.13.11.5
   O2 + Homogentisate -> H+ + 4 Maleylacetoacetate  (cytosol)

3. Maleylacetoacetate isomerase (MACACI), EC 5.2.1.2
   4 Maleylacetoacetate -> 4 Fumarylacetoacetate  (cytosol)

4. Fumarylacetoacetase (FUMAC), EC 3.7.1.2
   H2O + 4 Fumarylacetoacetate -> Acetoacetate + Fumarate + H+  (cytosol)
   Genes: WP_043530147.1 or WP_043532809.1

5. 2-hydroxyhepta-2,4-diene-1,7-dioate isomerase (HHDDI)
   2-Hydroxyhepta-2-4-dienedioate <-> 2-Oxohept-3-ene-1,7-dioate  (cytosol)
   Genes: WP_043527448.1 or WP_043532115.1